Propanoate degradation in Micropruina glycogenica

Class: Organic acid metabolism. Proteins placed by automatic annotation (unreviewed entries).

Member: aconitate hydratase (EC 4.2.1.3); 2-methylisocitrate dehydratase (EC 4.2.1.99). Genes: citB (MPLG2_1553, A0A2N9JGC6)
  citrate = D-threo-isocitrate [RHEA:10336]
  (2S,3R)-3-hydroxybutane-1,2,3-tricarboxylate = 2-methyl-cis-aconitate + H2O [RHEA:17941]
Member: 3-isopropylmalate dehydratase (EC 4.2.1.33). Genes: leuC (MPLG2_1655, A0A2N9JEZ0)
  (2R,3S)-3-isopropylmalate = (2S)-2-isopropylmalate [RHEA:32287]
